Myo-inositol degradation into acetyl-CoA in Bacillus timonensis

Class: Polyol metabolism. Proteins placed by automatic annotation (unreviewed entries).

Sub-pathway: acetyl-CoA from myo-inositol
Step 7 of 7: methylmalonate-semialdehyde dehydrogenase (CoA acylating) (EC 1.2.1.27). Genes: iolA (E1I69_08015, A0A4S3PU32)
  2-methyl-3-oxopropanoate + NAD(+) + CoA + H2O = propanoyl-CoA + hydrogencarbonate + NADH + H(+) [RHEA:20804]
  3-oxopropanoate + NAD(+) + CoA + H2O = hydrogencarbonate + acetyl-CoA + NADH + H(+) [RHEA:76615]
